Pathway: Arginine and proline metabolism - Thermobispora bispora
KEGG pathway tbi00330
Organism: Thermobispora bispora (Prokaryotes > Bacteria > Actinomycetota > Thermobispora)
Projected from a reference pathway through KEGG orthologs, so not all of it need apply to this organism.
Class: Metabolism > Amino acid metabolism

Proline metabolism (module M00972, complete in this genome):
(1) L-Ornithine <=> L-Glutamate 5-semialdehyde. L-Ornithine + 2-Oxoglutarate <=> L-Glutamate 5-semialdehyde + L-Glutamate (R00667, EC 2.6.1.13). Catalysed by ornithine--oxo-acid transaminase: Tbis_1168.
(2) L-Glutamate 5-semialdehyde <=> (S)-1-Pyrroline-5-carboxylate. L-Glutamate 5-semialdehyde <=> (S)-1-Pyrroline-5-carboxylate + H2O (R03314). Non-enzymatic.
(3) (S)-1-Pyrroline-5-carboxylate <=> L-Proline. L-Proline + NAD+ <=> (S)-1-Pyrroline-5-carboxylate + NADH + H+ (R01248, EC 1.5.1.2). Catalysed by pyrroline-5-carboxylate reductase: Tbis_0249. Alternatively: L-Proline + NADP+ <=> (S)-1-Pyrroline-5-carboxylate + NADPH + H+ (R01251, EC 1.5.1.2). Catalysed by pyrroline-5-carboxylate reductase: Tbis_0249.
(4) L-Proline => (S)-1-Pyrroline-5-carboxylate. L-Proline + Quinone <=> (S)-1-Pyrroline-5-carboxylate + Hydroquinone (R01253, EC 1.5.5.2). Catalysed by proline dehydrogenase: Tbis_1511.

Proline biosynthesis, glutamate => proline (module M00015, complete in this genome):
(1) L-Glutamate => L-Glutamyl 5-phosphate. ATP + L-Glutamate <=> ADP + L-Glutamyl 5-phosphate (R00239, EC 2.7.2.11). Catalysed by glutamate 5-kinase: Tbis_2457.
(2) L-Glutamyl 5-phosphate => L-Glutamate 5-semialdehyde. L-Glutamate 5-semialdehyde + Orthophosphate + NADP+ <=> L-Glutamyl 5-phosphate + NADPH + H+ (R03313, EC 1.2.1.41). Catalysed by glutamate-5-semialdehyde dehydrogenase: Tbis_2456.
(3) L-Glutamate 5-semialdehyde <=> (S)-1-Pyrroline-5-carboxylate. L-Glutamate 5-semialdehyde <=> (S)-1-Pyrroline-5-carboxylate + H2O (R03314). Non-enzymatic.
(4) (S)-1-Pyrroline-5-carboxylate <=> L-Proline. Reaction R01251 (Tbis_0249), as in step 3 of module M00972.

Further reactions:
- N4-Acetylaminobutanal => 4-Acetamidobutanoate. N4-Acetylaminobutanal + NAD+ + H2O <=> 4-Acetamidobutanoate + NADH + H+ (R05050, EC 1.2.1.3). Catalysed by aldehyde dehydrogenase (NAD+): Tbis_0364, Tbis_2533.
- L-Glutamate 5-semialdehyde => L-Glutamate. L-Glutamate 5-semialdehyde + NADP+ + H2O <=> L-Glutamate + NADPH + H+ (R13148, EC 1.2.1.88). Catalysed by 1-pyrroline-5-carboxylate dehydrogenase: Tbis_1510.
- L-Arginine => L-Ornithine. L-Arginine + 2 H2O <=> L-Ornithine + CO2 + 2 Ammonia (R13308, EC 3.5.3.27). Catalysed by arginine dihydrolase: Tbis_1169.
- 4-Guanidinobutanamide => 4-Guanidinobutanoate. 4-Guanidinobutanamide + H2O <=> 4-Guanidinobutanoate + Ammonia (R03180, EC 3.5.1.4). Catalysed by amidase: Tbis_1430, Tbis_2536, Tbis_3208.
- 4-Guanidinobutanal => 4-Guanidinobutanoate. 4-Guanidinobutanal + NAD+ + H2O <=> 4-Guanidinobutanoate + NADH + H+ (R03177, EC 1.2.1.54). Catalysed by 4-guanidinobutyraldehyde dehydrogenase / NAD-dependent aldehyde dehydrogenase: Tbis_1741.
- 4-Aminobutyraldehyde => 4-Aminobutanoate. 4-Aminobutyraldehyde + NADP+ + H2O <=> 4-Aminobutanoate + NADPH + H+ (R01986, EC 1.2.1.3). Catalysed by aldehyde dehydrogenase (NAD+): Tbis_0364, Tbis_2533.
- 4-Aminobutyraldehyde => 4-Aminobutanoate. 4-Aminobutyraldehyde + NAD+ + H2O <=> 4-Aminobutanoate + NADH + H+ (R02549, EC 1.2.1.3, 1.2.1.-). Catalysed by aldehyde dehydrogenase (NAD+): Tbis_0364, Tbis_2533; 4-guanidinobutyraldehyde dehydrogenase / NAD-dependent aldehyde dehydrogenase: Tbis_1741.
- Creatinine => N-Methylhydantoin. Creatinine + H2O <=> N-Methylhydantoin + Ammonia (R02922, EC 3.5.4.21). Catalysed by cytosine/creatinine deaminase: Tbis_2556.
- N-Methylhydantoin <=> N-Carbamoylsarcosine. ATP + N-Methylhydantoin + 2 H2O <=> ADP + Orthophosphate + N-Carbamoylsarcosine (R03187, EC 3.5.2.14). Catalysed by N-methylhydantoinase A: Tbis_2226, Tbis_2942; N-methylhydantoinase B: Tbis_2225, Tbis_2941.
- L-Glutamate 5-semialdehyde => L-Glutamate. L-Glutamate 5-semialdehyde + NAD+ + H2O <=> L-Glutamate + NADH + H+ (R00245, EC 1.2.1.88). Catalysed by 1-pyrroline-5-carboxylate dehydrogenase: Tbis_1510.
- (S)-1-Pyrroline-5-carboxylate => L-Glutamate. (S)-1-Pyrroline-5-carboxylate + NAD+ + 2 H2O <=> L-Glutamate + NADH + H+ (R00707, EC 1.2.1.88). Catalysed by 1-pyrroline-5-carboxylate dehydrogenase: Tbis_1510.
- L-1-Pyrroline-3-hydroxy-5-carboxylate => Hydroxyproline. Hydroxyproline + NAD+ <=> L-1-Pyrroline-3-hydroxy-5-carboxylate + NADH + H+ (R03291, EC 1.5.1.2). Catalysed by pyrroline-5-carboxylate reductase: Tbis_0249.
- L-1-Pyrroline-3-hydroxy-5-carboxylate => Hydroxyproline. Hydroxyproline + NADP+ <=> L-1-Pyrroline-3-hydroxy-5-carboxylate + NADPH + H+ (R03293, EC 1.5.1.2). Catalysed by pyrroline-5-carboxylate reductase: Tbis_0249.
- L-4-Hydroxyglutamate semialdehyde => L-erythro-4-Hydroxyglutamate. L-erythro-4-Hydroxyglutamate + NADH + H+ <=> L-4-Hydroxyglutamate semialdehyde + NAD+ + H2O (R05051, EC 1.2.1.88). Catalysed by 1-pyrroline-5-carboxylate dehydrogenase: Tbis_1510.
- L-erythro-4-Hydroxyglutamate => (4R)-4-Hydroxy-2-oxoglutarate. L-erythro-4-Hydroxyglutamate + 2-Oxoglutarate <=> (4R)-4-Hydroxy-2-oxoglutarate + L-Glutamate (R05052, EC 2.6.1.1). Catalysed by aspartate aminotransferase: Tbis_0535, Tbis_2568.
- L-1-Pyrroline-3-hydroxy-5-carboxylate => L-erythro-4-Hydroxyglutamate. L-1-Pyrroline-3-hydroxy-5-carboxylate + NAD+ + 2 H2O <=> L-erythro-4-Hydroxyglutamate + NADH + H+ (R04444, EC 1.2.1.88). Catalysed by 1-pyrroline-5-carboxylate dehydrogenase: Tbis_1510.
- L-1-Pyrroline-3-hydroxy-5-carboxylate => L-erythro-4-Hydroxyglutamate. L-1-Pyrroline-3-hydroxy-5-carboxylate + NADP+ + 2 H2O <=> L-erythro-4-Hydroxyglutamate + NADPH + H+ (R04445, EC 1.2.1.88). Catalysed by 1-pyrroline-5-carboxylate dehydrogenase: Tbis_1510.

Other genes on the map:
- Tbis_1006: agmatinase [K25365; EC 3.5.3.7, 3.5.3.10]

Modules complete in this genome:
- Proline biosynthesis, glutamate => proline (M00015)
- Proline degradation, proline => glutamate (M00970)
- Proline metabolism (M00972)
